Pathway: Atrazine degradation - Marinobacter psychrophilus
KEGG pathway mpq00791
Organism: Marinobacter psychrophilus (Prokaryotes > Bacteria > other Gammaproteobacteria > Marinobacter)
Genes are placed on KEGG's reference pathway by orthology. The organism may not use every step.
Class: Metabolism > Xenobiotics biodegradation and metabolism

Reactions:
  Urea => CO2. Urea + H2O <=> CO2 + 2 Ammonia (R00131, EC 3.5.1.5). Catalysed by urease subunit alpha: ureC (ABA45_08990), ureC (ABA45_14230); urease subunit beta: ureB (ABA45_14235); urease subunit gamma: ureA (ABA45_14240); urease subunit gamma/beta: ABA45_08985.
  Urea => Urea-1-carboxylate. ATP + Urea + HCO3- <=> ADP + Orthophosphate + Urea-1-carboxylate (R00774, EC 6.3.4.6). Catalysed by urea/guanidine carboxylase: ABA45_15360.
  Urea-1-carboxylate => CO2. Urea-1-carboxylate + H2O <=> 2 CO2 + 2 Ammonia (R00005, EC 3.5.1.54). Catalysed by allophanate hydrolase: ABA45_15395, ABA45_15440.
  Urea => HCO3-. Urea + 2 H2O <=> HCO3- + 2 Ammonia (R13420, EC 3.5.1.5). Catalysed by urease subunit alpha: ureC; urease subunit beta: ureB; urease subunit gamma: ureA; urease subunit gamma/beta: ABA45_08985.
  ATP + Guanidine + HCO3- <=> ADP + Orthophosphate + Carboxyguanidine (R13626, EC 6.3.4.26). Catalysed by urea/guanidine carboxylase: ABA45_15360.
